Organism: Secale cereale
Source: MapMan bin assignment (PLAZA 5.0)

Genes assigned to this bin (2):
- GWHGASIY034091
- GWHGASIY034098

MapMan bin: Protein biosynthesis > organelle machinery > mitochondrial ribosome > large ribosomal subunit proteome > component mtRPL13
Identifier: 17.7.1.1.12
Parent bin: Protein biosynthesis > organelle machinery > mitochondrial ribosome > large ribosomal subunit proteome
